Vesicle trafficking > exocytic trafficking > Exocyst complex > component EXO84
Avicennia marina, MapMan bin assignment (PLAZA 5.0)

Identifier: 22.5.1.8
Parent bin: Vesicle trafficking > exocytic trafficking > Exocyst complex

Genes assigned to this bin (2):
- MSTRG.16338
- MSTRG.10895
